Path2Models BMID000000140358: Biosynthesis of type II polyketide products
Organism: Xanthomonas campestris pv. vesicatoria (strain 85-10)
1 reaction and 2 genes.
The model assigns no subsystems; reactions are grouped by the KEGG pathway of their KEGG reaction, so a group may be only a fragment of its pathway. Arrows are two-way because the pipeline did not curate directions.

- 2 H(+) + NADH(2-) + flavin mononucleotide <=> FMNH2 + NAD(+) in the intracellular. FMNH2:NAD+ oxidoreductase (EC 1.5.1.-, 1.5.1.29, 1.5.1.39, 1.5.1.41, 1.5.1.42), encoded by XCV0343 or MetaCyc_GJF8_335_MONOMER. KEGG R05705.

Genes: XCV0343, MetaCyc_GJF8_335_MONOMER